Cysteine Metabolism in Algoriphagus marincola DSM 16067
Subsystem of EMBL GEMs Algoriphagus marincola DSM 16067, a genome-scale metabolic model of Algoriphagus marincola DSM 16067. It holds 12 reactions and 15 genes.
The model file names no subsystems; reactions are grouped by the subsystem or pathway that their identifiers have in BiGG, VMH, KEGG or MetaCyc, so a group may be only a fragment of its pathway.

reaction | equation | compartment | EC | gene rule | PMID
AMPTASECG: Alanyl aminopeptidase (cys-gly) | Cys-Gly + H2O -> L-Cysteine + Glycine | cytosol | 3.4.13.18 | WP_026945612.1 or WP_035483693.1 or WP_051260688.1 | -
CYSDS: Cysteine Desulfhydrase | L-Cysteine + H2O -> Hydrogen sulfide + Ammonium + Pyruvate | cytosol | 4.4.1.8 | WP_026944897.1 or WP_026945326.1 | -
CYSS: Cysteine synthase | O-Acetyl-L-serine + Hydrogen sulfide -> Acetate + L-Cysteine + H+ | cytosol | 2.5.1.65 | WP_026945226.1 | -
CYSDSF: Cysteine desulfurase | L-Cysteine -> L-Alanine + Sulfur | cytosol | - | WP_026945612.1 | -
CYSTA: Cysteine transaminase | 2-Oxoglutarate + L-Cysteine <-> L-Glutamate + Mercaptopyruvate | cytosol | 2.6.1.3 | WP_026945974.1 | -
SADT2: Sulfate adenyltransferase | ATP + GTP + H2O + Sulfate -> Adenosine 5'-phosphosulfate + GDP + Phosphate + Diphosphate | cytosol | 2.7.7.4 | WP_026945194.1 or (WP_026947753.1 and WP_035484267.1) | -
ADSK: Adenylyl-sulfate kinase | Adenosine 5'-phosphosulfate + ATP -> ADP + H+ + 3'-Phosphoadenylyl sulfate | cytosol | 2.7.1.25 | WP_026944757.1 or (WP_026947753.1 and WP_035484267.1) | -
PAPSR: Phosphoadenylyl-sulfate reductase (thioredoxin) | 3'-Phosphoadenylyl sulfate + Reduced thioredoxin -> 2 H+ + Adenosine 3',5'-bisphosphate + Sulfite + Oxidized thioredoxin | cytosol | 1.8.4.8 | WP_026947358.1 or WP_026947986.1 | -
BPNT: 3',5'-bisphosphate nucleotidase | H2O + Adenosine 3',5'-bisphosphate -> AMP + Phosphate | cytosol | 3.1.3.7 | WP_026945029.1 | -
SERAT: Serine O-acetyltransferase | Acetyl-CoA + L-Serine <-> O-Acetyl-L-serine + CoA | cytosol | 2.3.1.30 | WP_026945225.1 | -
SLCYSS: O-acetyl-L-serine sulfhydrylase | O-Acetyl-L-serine + Thiosulfate -> Acetate + S-Sulfo-L-cysteine | cytosol | 2.5.1.47 | WP_026945226.1 | -
SCYSSL: S-sulfo-L-cysteine sulfite lyase | 2 Reduced glutathione + S-Sulfo-L-cysteine -> L-Cysteine + Oxidized glutathione + H+ + Sulfite | cytosol | - | - | -

Genes: WP_026944757.1, WP_026947753.1, WP_035484267.1, WP_026945612.1, WP_035483693.1, WP_051260688.1, WP_026945029.1, WP_026944897.1, WP_026945326.1, WP_026945226.1, WP_026945974.1, WP_026947358.1, WP_026947986.1, WP_026945194.1, WP_026945225.1